Organism: Miscanthus sinensis
Source: MsinensisCyc enzyme list, placed on PMN pathways by enzyme name (computationally predicted pathway/genome database)

Reaction steps:
1. 5-phospho-α-D-ribose 1-diphosphate + uracil => diphosphate + UMP (EC 2.4.2.9)
   enzyme: uracil phosphoribosyltransferase, encoded by Misin16G155700, Misin07G000900, Misin07G000100, MisinT408100, Misin07G153700, Misin07G260100, Misin12G140700, Misin15G206600, Misin04G239700, Misin03G216600, Misin14G148900, Misin13G161800, Misin13G161700, Misin17G166400, Misin11G133700
2. ATP + UMP => ADP + UDP (EC 2.7.4.22, 2.7.4.14)
   enzyme: UMP kinase, encoded by Misin07G215300, Misin12G004300, Misin07G511300, Misin05G382900, Misin08G290400, Misin12G067500, Misin13G195700, Misin06G388800, Misin18G001100, Misin18G002200, Misin11G004500
3. ATP + UDP => ADP + UTP (EC 2.7.4.6)
   no enzyme is linked to this step in the database
4. ATP + UTP + L-glutamine + H2O => 2 H+ + ADP + phosphate + CTP + L-glutamate (EC 6.3.4.2)
   enzyme: CTP synthetase, encoded by Misin16G241600, Misin06G023100, Misin06G203900, Misin15G133600, Misin07G171300, Misin15G078600, Misin15G055600, Misin05G191200, Misin15G133700, Misin05G021300, Misin08G000800, Misin05G230900, Misin14G125400, Misin17G249200

Genes (40): Misin16G155700, Misin07G000900, Misin07G000100, MisinT408100, Misin07G153700, Misin07G260100, Misin12G140700, Misin15G206600, Misin04G239700, Misin03G216600, Misin14G148900, Misin13G161800, Misin13G161700, Misin17G166400, Misin11G133700, Misin07G215300, Misin12G004300, Misin07G511300, Misin05G382900, Misin08G290400, Misin12G067500, Misin13G195700, Misin06G388800, Misin18G001100, Misin18G002200, Misin11G004500, Misin16G241600, Misin06G023100, Misin06G203900, Misin15G133600, Misin07G171300, Misin15G078600, Misin15G055600, Misin05G191200, Misin15G133700, Misin05G021300, Misin08G000800, Misin05G230900, Misin14G125400, Misin17G249200

The pathway described above is: superpathway of pyrimidine nucleobases salvage

Identifier: PWY-7208
Pathway class: Pyrimidine Nucleotide Salvage
Sub-pathways: pyrimidine nucleobases salvage I; UTP and CTP de novo biosynthesis
Evidence in the reference record: computational

Summary (from the reference record of this pathway):
General Background The essential ribonucleoside triphosphates (UTP and CTP) can be synthesized either de novo (see superpathway of pyrimidine ribonucleotides de novo biosynthesis) or by utilizing free pyrimidine bases (uracil and cytosine) or their nucleosides (uridine and cytidine) by importing them from the environment. Both free bases and nucleosides can be imported into the cell by specialized transporters [PMID 8982282, 22616996, 22857534]. On the other hand, nucleotides (which are phosphorylated) can not be imported due to their negative charge, and thus can not be salvaged from the environment. Salvage is very important for many types of organisms and cells. Studies with the plant Arabidopsis thaliana showed that uracil salvage is necessary for early development [PMID 19563437] and that uridine salvage plays a crucial role in photoassimilate allocation and partioning [PMID 21828290]. The inability to salvage uracil caused a light-dependent dramatic pale-green to albino phenotype, dwarfism and the inability to produce viable progeny in loss-of-function mutants [PMID 19563437]. In mammals it is generally accepted that only the liver and kidney maintain de novo pyrimidine and purine synthesis, and supply other tissues and organs, including the brain, with pyrimidine nucleosides (mainly uridine) and purine nucleosides and bases for nucleotide synthesis [PMID 11782482, 15772079, 16769123]. Any of the pyrimidine bases and pyrimidine nucleosides can in theory serve as a total source of pyrimidine for ribonucleoside triphosphates biosynthesis (and subsequently for deoxyribonucleoside triphosphates synthesis). It is well documented that yeast prefer to salvage nucleobases, while animals prefer the salvage of nucleosides. About This Pathway The key enzyme in the salvage of the pyrimidine nucleobase uracil is (uracil phosphoribosyltransferase (EC 2.4.2.9) (UPRT), which transfers a phosphoribosyl group from 5-phospho-α-D-ribose 1-diphosphate (PRPP) to uracil, generating UMP in a single step. The enzyme is found in archaea, bacteria, lower eukaryotes and plants [PMID 16660311, 216696, 2189783, 8856065, 11773618, 14658380]. This pathway was shown to be the major route for uracil salvage in potato tubers [PMID 12244448]. Mammals lack the enzyme, and thereby are unable to perform the one-step salvage of uracil [PMID 15685165] and are limited to recycling pyrimidine nucleosides via uridine kinases (see pyrimidine ribonucleosides salvage I). Some archaea, bacteria and lower eukaryotes that possess the enzyme cytosine deaminase (EC 3.5.4.1) are also able to salvage exogenously supplied cytosine by converting it to uracil (see pyrimidine nucleobases salvage II). Once the nucleobases are converted to UMP, it can be phosphorylated to form the RNA building blocks UTP and CTP by the enzymes that participate in the de novo biosynthetic pathway, as described in the pathway UTP and CTP de novo biosynthesis.
